Vitamin B6 metabolism - Haloquadratum walsbyi C23
KEGG pathway hwc00750
Organism: Haloquadratum walsbyi C23 (Prokaryotes > Archaea > Methanobacteriota > Haloquadratum)
Genes are placed on KEGG's reference pathway by orthology. The organism may not use every step.
Class: Metabolism > Metabolism of cofactors and vitamins

Reactions
- D-Ribose 5-phosphate + D-Glyceraldehyde 3-phosphate + L-Glutamine => Pyridoxal phosphate. D-Ribose 5-phosphate + D-Glyceraldehyde 3-phosphate + L-Glutamine <=> Pyridoxal phosphate + L-Glutamate + 3 H2O + Orthophosphate (R10089, EC 4.3.3.6). Catalysed by pyridoxal 5'-phosphate synthase pdxS subunit: pdxS (Hqrw_3852); pyridoxal 5'-phosphate synthase pdxT subunit: pdxT (Hqrw_1336).
- O-Phospho-4-hydroxy-L-threonine => 4-Hydroxy-L-threonine. O-Phospho-4-hydroxy-L-threonine + H2O <=> 4-Hydroxy-L-threonine + Orthophosphate (R05086, EC 4.2.3.1). Catalysed by threonine synthase: thrC1 (Hqrw_1047), thrC2 (Hqrw_1669).

Modules complete in this genome
- Pyridoxal phosphate biosynthesis, R5P + glyceraldehyde-3P + glutamine => pyridoxal-P (M00916)
